Regulon: PGSC0003DMG400002495 targets
Species: Solanum tuberosum
Database: PlantRegMap
Method: promoter motif matches that lie in conserved elements or pass the FunTFBS conservation filter

Targets with a functional binding site (FunTFBS) (29):
PGSC0003DMG400007420, PGSC0003DMG400041311, PGSC0003DMG400028559, PGSC0003DMG401026981, PGSC0003DMG401008890, PGSC0003DMG400015413, PGSC0003DMG400020438, PGSC0003DMG400000546, PGSC0003DMG400046096, PGSC0003DMG400002484, PGSC0003DMG400003088, PGSC0003DMG400006994, PGSC0003DMG400016216, PGSC0003DMG400024978, PGSC0003DMG400028641, PGSC0003DMG400017398, PGSC0003DMG400005550, PGSC0003DMG400002581, PGSC0003DMG400008077, PGSC0003DMG400020322, PGSC0003DMG400000574, PGSC0003DMG400012215, PGSC0003DMG400027390, PGSC0003DMG400021991, PGSC0003DMG400022596,
PGSC0003DMG400021582, PGSC0003DMG400000985, PGSC0003DMG400004284, PGSC0003DMG400019702

Targets with a motif in a conserved element (108):
BEL5, PGSC0003DMG400000572, PGSC0003DMG400001684, PGSC0003DMG400002026, PGSC0003DMG400002592, PGSC0003DMG400002824, PGSC0003DMG400003061, PGSC0003DMG400003103, PGSC0003DMG400003960, PGSC0003DMG400004459, PGSC0003DMG400004670, PGSC0003DMG400004742, PGSC0003DMG400004854, PGSC0003DMG400004892, PGSC0003DMG400004918, PGSC0003DMG400006975, PGSC0003DMG400007067, PGSC0003DMG400007195, PGSC0003DMG400007565, PGSC0003DMG400008205, PGSC0003DMG400008461, PGSC0003DMG400008824, PGSC0003DMG400008854, PGSC0003DMG400008908, PGSC0003DMG400008916,
PGSC0003DMG400008921, PGSC0003DMG400009108, PGSC0003DMG400009109, PGSC0003DMG400009147, PGSC0003DMG400009233, PGSC0003DMG400009302, PGSC0003DMG400009378, PGSC0003DMG400010080, PGSC0003DMG400010157, PGSC0003DMG400010422, PGSC0003DMG400010881, PGSC0003DMG400011780, PGSC0003DMG400012193, PGSC0003DMG400012221, PGSC0003DMG400013232, PGSC0003DMG400013335, PGSC0003DMG400013474, PGSC0003DMG400013579, PGSC0003DMG400014124, PGSC0003DMG400014155, PGSC0003DMG400015441, PGSC0003DMG400015442, PGSC0003DMG400015492, PGSC0003DMG400015661, PGSC0003DMG400015760,
PGSC0003DMG400015927, PGSC0003DMG400016419, PGSC0003DMG400016480, PGSC0003DMG400016629, PGSC0003DMG400016719, PGSC0003DMG400018253, PGSC0003DMG400018280, PGSC0003DMG400018548, PGSC0003DMG400018738, PGSC0003DMG400018830, PGSC0003DMG400019207, PGSC0003DMG400019351, PGSC0003DMG400019408, PGSC0003DMG400019716, PGSC0003DMG400020383, PGSC0003DMG400020619, PGSC0003DMG400020651, PGSC0003DMG400020937, PGSC0003DMG400022537, PGSC0003DMG400022709, PGSC0003DMG400022817, PGSC0003DMG400022832, PGSC0003DMG400022851, PGSC0003DMG400023363, PGSC0003DMG400023990,
PGSC0003DMG400024032, PGSC0003DMG400024659, PGSC0003DMG400025263, PGSC0003DMG400025666, PGSC0003DMG400025836, PGSC0003DMG400026936, PGSC0003DMG400026991, PGSC0003DMG400027090, PGSC0003DMG400027562, PGSC0003DMG400027575, PGSC0003DMG400027858, PGSC0003DMG400028336, PGSC0003DMG400029552, PGSC0003DMG400029591, PGSC0003DMG400030527, PGSC0003DMG400030949, PGSC0003DMG400031075, PGSC0003DMG400031129, PGSC0003DMG400032113, PGSC0003DMG400032133, PGSC0003DMG400032251, PGSC0003DMG400035665, PGSC0003DMG400035814, PGSC0003DMG401007901, PGSC0003DMG401008965,
PGSC0003DMG401014197, PGSC0003DMG401017902, PGSC0003DMG401026767, PGSC0003DMG401027859, PGSC0003DMG402026767, PGSC0003DMG402027859, PGSC0003DMG402028626, PGSC0003DMG403019589
